Organism: Pseudomonas paraeruginosa. Proteins placed by automatic annotation (unreviewed entries).

Sub-pathway: L-seryl-tRNA(Sec) from L-serine and tRNA(Sec)
Step 1 of 1: serine--tRNA ligase (EC 6.1.1.11). Genes: serS (CSB93_3862, A0A2R3J224)
  tRNA(Sec) + L-serine + ATP = L-seryl-tRNA(Sec) + AMP + diphosphate + H(+) [RHEA:42580]
  tRNA(Ser) + L-serine + ATP = L-seryl-tRNA(Ser) + AMP + diphosphate + H(+) [RHEA:12292]

Sub-pathway: selenocysteinyl-tRNA(Sec) from L-seryl-tRNA(Sec) (bacterial route)
Step 1 of 1: L-seryl-tRNA(Sec) selenium transferase (EC 2.9.1.1). Genes: selA (CSB93_0358, A0A2R3IR21)
  L-seryl-tRNA(Sec) + selenophosphate + H(+) = L-selenocysteinyl-tRNA(Sec) + phosphate [RHEA:22728]

Pathway: selenocysteinyl-tRNA(Sec) biosynthesis (aminoacyl-trna biosynthesis) in Pseudomonas paraeruginosa.
